Organism: Triticum aestivum
Source: MapMan bin assignment (PLAZA 5.0)

Genes assigned to this bin (9):
LOC123042632, LOC123042639, LOC123047286, LOC123050540, LOC123055090, LOC123055091, LOC123186507, LOC123190942, LOC123190943

MapMan bin: External stimuli response > pathogen > effector-triggered immunity (ETI) network > immunity suppressor protein (SOBER/TIPSY)
Identifier: 26.9.2.6
Parent bin: External stimuli response > pathogen > effector-triggered immunity (ETI) network
